A KEGG organism pathway
Organism: Yoonia rhodophyticola (Prokaryotes > Bacteria > Alphaproteobacteria > Yoonia)
Projected from a reference pathway through KEGG orthologs, so not all of it need apply to this organism.
Only part of this genome's gene assignments is listed here.

Reactions:
  4-Hydroxybenzoate + all-trans-Polyprenyl diphosphate => 4-Hydroxy-3-polyprenylbenzoate. all-trans-Polyprenyl diphosphate + 4-Hydroxybenzoate <=> 4-Hydroxy-3-polyprenylbenzoate + Diphosphate (R05000, EC 2.5.1.39). Catalysed by 4-hydroxybenzoate polyprenyltransferase: ubiA (AABB31_07785).
  2-Methoxy-6-all-trans-polyprenyl-1,4-benzoquinol => 5-Methoxy-2-methyl-3-(all-trans-polyprenyl)benzene-1,4-diol. S-Adenosyl-L-methionine + 2-Methoxy-6-all-trans-polyprenyl-1,4-benzoquinol <=> S-Adenosyl-L-homocysteine + 5-Methoxy-2-methyl-3-(all-trans-polyprenyl)benzene-1,4-diol (R09737, EC 2.1.1.201). Catalysed by demethylmenaquinone methyltransferase / 2-methoxy-6-polyprenyl-1,4-benzoquinol methylase: ubiE (AABB31_03600).
  Demethylmenaquinol => Menaquinol. Demethylmenaquinol + S-Adenosyl-L-methionine <=> Menaquinol + S-Adenosyl-L-homocysteine (R09736, EC 2.1.1.163). Catalysed by demethylmenaquinone methyltransferase / 2-methoxy-6-polyprenyl-1,4-benzoquinol methylase: ubiE.
  2-Polyprenyl-6-hydroxyphenol => 2-Polyprenyl-6-methoxyphenol. 2-Polyprenyl-6-hydroxyphenol + S-Adenosyl-L-methionine <=> 2-Polyprenyl-6-methoxyphenol + S-Adenosyl-L-homocysteine (R08769, EC 2.1.1.222). Catalysed by 2-polyprenyl-6-hydroxyphenyl methylase / 3-demethylubiquinone-9 3-methyltransferase: ubiG (AABB31_04270).
  3-Demethylubiquinol => Ubiquinol. S-Adenosyl-L-methionine + 3-Demethylubiquinol <=> S-Adenosyl-L-homocysteine + Ubiquinol (R12657, EC 2.1.1.64). Catalysed by 2-polyprenyl-6-hydroxyphenyl methylase / 3-demethylubiquinone-9 3-methyltransferase: ubiG.
  2-Polyprenyl-6-methoxy-1,4-benzoquinone + S-Adenosyl-L-methionine <=> 2-Polyprenyl-3-methyl-6-methoxy-1,4-benzoquinone + S-Adenosyl-L-homocysteine (R08774). Catalysed by demethylmenaquinone methyltransferase / 2-methoxy-6-polyprenyl-1,4-benzoquinol methylase: ubiE.

The pathway described above: Ubiquinone and other terpenoid-quinone biosynthesis - Yoonia rhodophyticola
KEGG pathway yrh00130
Class: Metabolism > Metabolism of cofactors and vitamins
